Organism: Mus musculus
Source: Rat Genome Database disease ontology annotations
Evidence codes: ISO sequence orthology

Genes annotated directly (3):
- Chrnd (cholinergic receptor, nicotinic, delta polypeptide): ISO from CTD
- Chrne (cholinergic receptor, nicotinic, epsilon polypeptide): ISO from CTD
- Chrna1 (cholinergic receptor nicotinic alpha 1 subunit): ISO from CTD

Disease: Congenital Myasthenic Syndrome, Fast-Channel
Identifier: DOID:9006988
Parent terms: is a congenital myasthenic syndrome
Child terms with annotated genes: congenital myasthenic syndrome 1B (1); congenital myasthenic syndrome 3B (1); congenital myasthenic syndrome 4B (1)
